myopathy with myalgia, increased serum creatine kinase, and with or without episodic rhabdomyolysis 2
Mus musculus, Rat Genome Database disease ontology annotations

A muscular disease characterized by myalgia, muscle cramps, exercise intolerance, and increased serum creatine kinase with onset between the first and fourth decades of life that has material basis in heterozygous mutation in the DTNA gene on chromosome 18q12.

Identifier: DOID:0061184
Synonyms: MMCKR2
Parent terms: is a autosomal dominant disease; is a Myopathy with myalgia, increased serum creatine kinase, and with or without episodic rhabdomyolysis
Evidence codes: ISO sequence orthology

Genes annotated directly (1):
- Dtna (dystrobrevin alpha): ISO from OMIM; ISO from ClinVar PMID:23861362
